A KEGG organism pathway
Organism: Microcystis aeruginosa (Prokaryotes > Bacteria > Cyanobacteriota > Microcystis)
Genes are placed on KEGG's reference pathway by orthology. The organism may not use every step.

Reactions
- UDP-N-acetyl-alpha-D-glucosamine => UDP-N-acetyl-3-(1-carboxyvinyl)-D-glucosamine. Phosphoenolpyruvate + UDP-N-acetyl-alpha-D-glucosamine <=> UDP-N-acetyl-3-(1-carboxyvinyl)-D-glucosamine + Orthophosphate (R00660, EC 2.5.1.7). Catalysed by UDP-N-acetylglucosamine 1-carboxyvinyltransferase: murA (MAE_62240).
- UDP-N-acetyl-3-(1-carboxyvinyl)-D-glucosamine => UDP-N-acetylmuramate. UDP-N-acetylmuramate + NAD+ <=> UDP-N-acetyl-3-(1-carboxyvinyl)-D-glucosamine + NADH + H+ (R03191, EC 1.3.1.98). Catalysed by UDP-N-acetylmuramate dehydrogenase: MAE_25060.
- UDP-N-acetylmuramate => UDP-N-acetylmuramoyl-L-alanine. ATP + UDP-N-acetylmuramate + L-Alanine <=> ADP + Orthophosphate + UDP-N-acetylmuramoyl-L-alanine (R03193, EC 6.3.2.8). Catalysed by UDP-N-acetylmuramate--alanine ligase: murC (MAE_25040).
- UDP-N-acetylmuramoyl-L-alanine => UDP-N-acetylmuramoyl-L-alanyl-D-glutamate. ATP + UDP-N-acetylmuramoyl-L-alanine + D-Glutamate <=> ADP + Orthophosphate + UDP-N-acetylmuramoyl-L-alanyl-D-glutamate (R02783, EC 6.3.2.9). Catalysed by UDP-N-acetylmuramoylalanine--D-glutamate ligase: murD (MAE_09570).
- UDP-N-acetylmuramoyl-L-alanyl-gamma-D-glutamyl-L-lysine + D-Alanyl-D-alanine => UDPMurNAc(oyl-L-Ala-D-gamma-Glu-L-Lys-D-Ala-D-Ala). ATP + UDP-N-acetylmuramoyl-L-alanyl-gamma-D-glutamyl-L-lysine + D-Alanyl-D-alanine <=> ADP + Orthophosphate + UDPMurNAc(oyl-L-Ala-D-gamma-Glu-L-Lys-D-Ala-D-Ala) (R04573, EC 6.3.2.10). Catalysed by UDP-N-acetylmuramoyl-tripeptide--D-alanyl-D-alanine ligase: murF (MAE_23180).
- UDPMurNAc(oyl-L-Ala-D-gamma-Glu-L-Lys-D-Ala-D-Ala) + di-trans,poly-cis-Undecaprenyl phosphate => MurAc(oyl-L-Ala-D-gamma-Glu-L-Lys-D-Ala-D-Ala)-diphospho-undecaprenol. UDPMurNAc(oyl-L-Ala-D-gamma-Glu-L-Lys-D-Ala-D-Ala) + di-trans,poly-cis-Undecaprenyl phosphate <=> UMP + MurAc(oyl-L-Ala-D-gamma-Glu-L-Lys-D-Ala-D-Ala)-diphospho-undecaprenol (R05629, EC 2.7.8.13). Catalysed by phospho-N-acetylmuramoyl-pentapeptide-transferase: MAE_00970.
- MurAc(oyl-L-Ala-D-gamma-Glu-L-Lys-D-Ala-D-Ala)-diphospho-undecaprenol => Undecaprenyl-diphospho-N-acetylmuramoyl-(N-acetylglucosamine)-L-alanyl-gamma-D-glutamyl-L-lysyl-D-alanyl-D-alanine. MurAc(oyl-L-Ala-D-gamma-Glu-L-Lys-D-Ala-D-Ala)-diphospho-undecaprenol + UDP-N-acetyl-alpha-D-glucosamine <=> Undecaprenyl-diphospho-N-acetylmuramoyl-(N-acetylglucosamine)-L-alanyl-gamma-D-glutamyl-L-lysyl-D-alanyl-D-alanine + UDP (R05662, EC 2.4.1.227). Catalysed by UDP-N-acetylglucosamine--N-acetylmuramyl-(pentapeptide) pyrophosphoryl-undecaprenol N-acetylglucosamine transferase: murG (MAE_21740).
- Undecaprenyl-diphospho-N-acetylmuramoyl-(N-acetylglucosamine)-L-alanyl-gamma-D-glutamyl-L-lysyl-D-alanyl-D-alanine => Undecaprenyl-diphospho-N-acetylmuramoyl-(N-acetylglucosamine)-L-alanyl-D-isoglutaminyl-L-lysyl-D-alanyl-D-alanine. ATP + Undecaprenyl-diphospho-N-acetylmuramoyl-(N-acetylglucosamine)-L-alanyl-gamma-D-glutamyl-L-lysyl-D-alanyl-D-alanine + Ammonia <=> ADP + Orthophosphate + Undecaprenyl-diphospho-N-acetylmuramoyl-(N-acetylglucosamine)-L-alanyl-D-isoglutaminyl-L-lysyl-D-alanyl-D-alanine (R05030, EC 6.3.5.13). Catalysed by lipid II isoglutaminyl synthase (glutamine-hydrolysing): MAE_56360; lipid II isoglutaminyl synthase (glutamine-hydrolysing): MAE_56370.
- UDP-N-acetylmuramoyl-L-alanyl-D-glutamate => UDP-N-acetylmuramoyl-L-alanyl-gamma-D-glutamyl-meso-2,6-diaminopimelate. ATP + UDP-N-acetylmuramoyl-L-alanyl-D-glutamate + meso-2,6-Diaminoheptanedioate <=> ADP + Orthophosphate + UDP-N-acetylmuramoyl-L-alanyl-gamma-D-glutamyl-meso-2,6-diaminopimelate (R02788, EC 6.3.2.13). Catalysed by UDP-N-acetylmuramoyl-L-alanyl-D-glutamate--2,6-diaminopimelate ligase: murE (MAE_53520).
- UDP-N-acetylmuramoyl-L-alanyl-gamma-D-glutamyl-meso-2,6-diaminopimelate + D-Alanyl-D-alanine => UDP-N-acetylmuramoyl-L-alanyl-D-glutamyl-6-carboxy-L-lysyl-D-alanyl-D-alanine. ATP + UDP-N-acetylmuramoyl-L-alanyl-gamma-D-glutamyl-meso-2,6-diaminopimelate + D-Alanyl-D-alanine <=> ADP + Orthophosphate + UDP-N-acetylmuramoyl-L-alanyl-D-glutamyl-6-carboxy-L-lysyl-D-alanyl-D-alanine (R04617, EC 6.3.2.10). Catalysed by UDP-N-acetylmuramoyl-tripeptide--D-alanyl-D-alanine ligase: murF.
- UDP-N-acetylmuramoyl-L-alanyl-D-glutamyl-6-carboxy-L-lysyl-D-alanyl-D-alanine + di-trans,poly-cis-Undecaprenyl phosphate => Undecaprenyl-diphospho-N-acetylmuramoyl-L-alanyl-D-glutamyl-meso-2,6-diaminopimeloyl-D-alanyl-D-alanine. UDP-N-acetylmuramoyl-L-alanyl-D-glutamyl-6-carboxy-L-lysyl-D-alanyl-D-alanine + di-trans,poly-cis-Undecaprenyl phosphate <=> UMP + Undecaprenyl-diphospho-N-acetylmuramoyl-L-alanyl-D-glutamyl-meso-2,6-diaminopimeloyl-D-alanyl-D-alanine (R05630, EC 2.7.8.13). Catalysed by phospho-N-acetylmuramoyl-pentapeptide-transferase: MAE_00970.
- Undecaprenyl-diphospho-N-acetylmuramoyl-L-alanyl-D-glutamyl-meso-2,6-diaminopimeloyl-D-alanyl-D-alanine => Undecaprenyl-diphospho-N-acetylmuramoyl-(N-acetylglucosamine)-L-alanyl-D-glutamyl-meso-2,6-diaminopimeloyl-D-alanyl-D-alanine. Undecaprenyl-diphospho-N-acetylmuramoyl-L-alanyl-D-glutamyl-meso-2,6-diaminopimeloyl-D-alanyl-D-alanine + UDP-N-acetyl-alpha-D-glucosamine <=> Undecaprenyl-diphospho-N-acetylmuramoyl-(N-acetylglucosamine)-L-alanyl-D-glutamyl-meso-2,6-diaminopimeloyl-D-alanyl-D-alanine + UDP (R05032, EC 2.4.1.227). Catalysed by UDP-N-acetylglucosamine--N-acetylmuramyl-(pentapeptide) pyrophosphoryl-undecaprenol N-acetylglucosamine transferase: murG.
- UDP-N-acetyl-3-(1-carboxyvinyl)-D-glucosamine => UDP-N-acetylmuramate. UDP-N-acetylmuramate + NADP+ <=> UDP-N-acetyl-3-(1-carboxyvinyl)-D-glucosamine + NADPH + H+ (R03192, EC 1.3.1.98). Catalysed by UDP-N-acetylmuramate dehydrogenase: MAE_25060.
- D-Alanine <=> D-Alanyl-D-alanine. ATP + 2 D-Alanine <=> ADP + Orthophosphate + D-Alanyl-D-alanine (R01150, EC 6.3.2.4). Catalysed by D-alanine-D-alanine ligase: MAE_24510.
- trans,trans-Farnesyl diphosphate => di-trans,poly-cis-Undecaprenyl diphosphate. trans,trans-Farnesyl diphosphate + 8 Isopentenyl diphosphate <=> di-trans,poly-cis-Undecaprenyl diphosphate + 8 Diphosphate (R06447, EC 2.5.1.31). Catalysed by undecaprenyl diphosphate synthase: MAE_25380.
- di-trans,poly-cis-Undecaprenyl diphosphate => di-trans,poly-cis-Undecaprenyl phosphate. di-trans,poly-cis-Undecaprenyl diphosphate + H2O <=> di-trans,poly-cis-Undecaprenyl phosphate + Orthophosphate (R05627, EC 3.6.1.27). Catalysed by undecaprenyl-diphosphatase: MAE_62765.

Other genes on the map
- MAE_39090: penicillin-binding protein [K05366; EC 2.4.99.28, 3.4.16.4]
- MAE_21260: penicillin-binding protein [K05515; EC 3.4.16.4]
- MAE_05460: penicillin-binding protein [K03587; EC 3.4.16.4]
- dacB (MAE_46270): D-alanyl-D-alanine carboxypeptidase/D-alanyl-D-alanine-endopeptidase [K07259; EC 3.4.16.4, 3.4.21.-]
- MAE_53230: D-alanyl-D-alanine carboxypeptidase [K07259; EC 3.4.16.4, 3.4.21.-]
- MAE_07870: putative carboxypeptidase [K07260; EC 3.4.17.14]

The pathway described above: Peptidoglycan biosynthesis - Microcystis aeruginosa
KEGG pathway mar00550
Class: Metabolism > Glycan biosynthesis and metabolism

Peptidoglycan is a macromolecule made of long aminosugar strands cross-linked by short peptides. It forms the cell wall in bacteria surrounding the cytoplasmic membrane. The glycan strands are typically comprised of repeating N-acetylglucosamine (GlcNAc) and N-acetylmuramic acid (MurNAc) disaccharides. Each MurNAc is linked to a peptide of three to five amino acid residues. Disaccharide subunits are first assembled on the cytoplasmic side of the bacterial membrane on a polyisoprenoid anchor (lipid I and II). Polymerization of disaccharide subunits by transglycosylases and cross-linking of glycan strands by transpeptidases occur on the other side of the membrane. Bacterial cell wall biosynthesis inhibitors form a major class of antibiotics.
